One subsystem of AGORA2 Proteus mirabilis CYPM1, a genome-scale metabolic model of Proteus mirabilis CYPM1, version 2.01: 11 reactions and 9 genes.
Reactions are grouped by the subsystem they have in other AGORA2 strains.

reaction | equation | compartment | EC | gene rule | PMID
5aizc decarboxylase | 5-amino-1-(5-phospho-D-ribosyl)imidazole-4-carboxylate + H+ => 5-amino-1-(5-phospho-D-ribosyl)imidazole + CO2 | cytoplasm | 4.1.1.21 | (Proteus_mirabilis_CYPM1__.RAST.CDS.2658 and Proteus_mirabilis_CYPM1__.RAST.CDS.2659) or Proteus_mirabilis_CYPM1__.RAST.CDS.2659 or Proteus_mirabilis_CYPM1__.RAST.CDS.2658 | -
Adenosine Deaminase | Adenosine + H2O + H+ => Inosine + Ammonium | cytoplasm | 3.5.4.4 | Proteus_mirabilis_CYPM1__.RAST.CDS.1764 | -
Purine-Nucleoside Phosphorylase (Inosine) | Inosine + phosphate <=> Hypoxanthine + alpha-D-Ribose 1-phosphate | cytoplasm | 2.4.2.1, 2.4.2.15 | Proteus_mirabilis_CYPM1__.RAST.CDS.2932 | -
Purine-Nucleoside Phosphorylase (Deoxyinosine) | Deoxyinosine + phosphate <=> 2-Deoxy-D-ribose 1-phosphate + Hypoxanthine | cytoplasm | 2.4.2.1, 2.4.2.4 | Proteus_mirabilis_CYPM1__.RAST.CDS.2932 | -
Purine-Nucleoside Phosphorylase (Deoxyadenosine) | 2-deoxyadenosine + phosphate <=> 2-Deoxy-D-ribose 1-phosphate + Adenine | cytoplasm | 2.4.2.1 | Proteus_mirabilis_CYPM1__.RAST.CDS.2932 | -
Purine-Nucleoside Phosphorylase (Deoxyguanosine) | Deoxyguanosine + phosphate <=> 2-Deoxy-D-ribose 1-phosphate + Guanine | cytoplasm | 2.4.2.1, 2.4.2.4 | Proteus_mirabilis_CYPM1__.RAST.CDS.2932 | -
Purine-Nucleoside Phosphorylase (Guanosine) | Guanosine + phosphate <=> Guanine + alpha-D-Ribose 1-phosphate | cytoplasm | 2.4.2.1, 2.4.2.15 | Proteus_mirabilis_CYPM1__.RAST.CDS.2932 | -
5-Nucleotidase (IMP) | H2O + IMP => Inosine + phosphate | cytoplasm | 3.1.3.5, 3.1.3.99 | Proteus_mirabilis_CYPM1__.RAST.CDS.2674 or Proteus_mirabilis_CYPM1__.RAST.CDS.618 | -
ureidoglycolate dehydrogenase | NAD+ + (-)-Ureidoglycolate => H+ + NADH + Oxalureate | cytoplasm | 1.1.1.154 | Proteus_mirabilis_CYPM1__.RAST.CDS.1204 | -
(S)-urdglyc[c]:nad[c]P+ oxidoreductase | NADP+ + (-)-Ureidoglycolate <=> H+ + NADPH + Oxalureate | cytoplasm | 1.1.1.154 | Proteus_mirabilis_CYPM1__.RAST.CDS.1204 | -
Xanthine phosphoribosyltransferase, reversible | Diphosphate + Xanthosine 5-phosphate <=> 5-Phospho-alpha-D-ribose 1-diphosphate + Xanthine | cytoplasm | 2.4.2.22, 2.4.2.8 | Proteus_mirabilis_CYPM1__.RAST.CDS.729 or Proteus_mirabilis_CYPM1__.RAST.CDS.926 | -

Subsystem: Purine catabolism